Organism: Allium sativum
Source: MapMan bin assignment (PLAZA 5.0)

Genes assigned to this bin (1):
- Asa6G05678

MapMan bin: Cell cycle organisation > mitosis and meiosis > meiotic recombination > meiotic crossover > class II interference-insensitive crossover pathway > MUS81-independent pathway > crosslink repair helicase (HRQ1)
Identifier: 13.3.5.5.2.2.3
Parent bin: Cell cycle organisation > mitosis and meiosis > meiotic recombination > meiotic crossover > class II interference-insensitive crossover pathway > MUS81-independent pathway
